MapMan bin: Coenzyme metabolism > pyridoxalphosphate biosynthesis > pyridoxal 5'-phosphate synthase complex > synthase component
Species: Triticum aestivum
Database: MapMan bin assignment (PLAZA 5.0)
Identifier: 7.7.1.1
Parent bin: Coenzyme metabolism > pyridoxalphosphate biosynthesis > pyridoxal 5'-phosphate synthase complex

Genes assigned to this bin (6):
- LOC123045174 (probable pyridoxal 5'-phosphate synthase subunit PDX1.1)
- LOC123053005 (probable pyridoxal 5'-phosphate synthase subunit PDX1.1)
- LOC123091732 (probable pyridoxal 5'-phosphate synthase subunit PDX1.1)
- LOC123096716 (probable pyridoxal 5'-phosphate synthase subunit PDX1.1)
- LOC123188919 (probable pyridoxal 5'-phosphate synthase subunit PDX1.1)
- LOC778399 (probable pyridoxal 5'-phosphate synthase subunit PDX1.1)
